Organism: Populus trichocarpa
Source: PlantRegMap
Method: promoter motif matches that lie in conserved elements or pass the FunTFBS conservation filter

Targets with a functional binding site (FunTFBS) (9):
Potri.004G160900, Potri.012G132800, Potri.003G095000, Potri.017G091900, Potri.012G123200, Potri.001G209500, Potri.006G179200, Potri.012G122200, Potri.015G041900

Targets with a motif in a conserved element (56):
Potri.018G065700, Potri.001G237700, Potri.001G463000, Potri.005G036000, Potri.004G127400, Potri.001G112700, Potri.T085900, Potri.T142400, Potri.005G074800, Potri.T005900, Potri.003G183400, Potri.006G028100, Potri.008G015400, Potri.004G234800, Potri.012G122300, Potri.010G200400, Potri.016G049200, Potri.003G131300, Potri.012G132300, Potri.013G103200, Potri.018G022200, Potri.004G148400, Potri.013G136100, Potri.006G230700, Potri.008G124100,
Potri.001G018700, Potri.001G258700, Potri.002G060000, Potri.003G147900, Potri.013G002400, Potri.011G159000, Potri.015G071100, Potri.001G100800, Potri.013G155200, Potri.019G128500, Potri.002G007300, Potri.013G096000, Potri.010G197300, Potri.001G349200, Potri.019G103600, Potri.018G105200, Potri.009G029000, Potri.006G030400, Potri.006G066100, Potri.010G163800, Potri.T145600, Potri.T007000, Potri.014G084500, Potri.010G212800, Potri.T048400,
Potri.002G149600, Potri.019G004100, Potri.012G082200, Potri.014G055100, Potri.002G059500, Potri.008G050900

Regulon: Potri.001G188800 targets
